One subsystem of EMBL GEMs Lysinimicrobium mangrovi NBRC 105856, a genome-scale metabolic model of Lysinimicrobium mangrovi NBRC 105856: 22 reactions and 20 genes.
The model file names no subsystems; reactions are grouped by the subsystem or pathway that their identifiers have in BiGG, VMH, KEGG or MetaCyc, so a group may be only a fragment of its pathway.

- 4-Aminobutanoate + 2-Oxoglutarate => L-Glutamate + Succinic semialdehyde in the cytosol. 4-aminobutyrate transaminase (EC 2.6.1.19), encoded by WP_042213761.1 or WP_042214981.1 or WP_042214985.1.
- Acetyl-CoA + L-Glutamate => N-Acetyl-L-glutamate + CoA + H+ in the cytosol. N-acetylglutamate synthase (EC 2.3.1.1), encoded by WP_042214519.1.
- N-Acetyl-L-glutamate + ATP => N-Acetyl-L-glutamyl 5-phosphate + ADP in the cytosol. Acetylglutamate kinase (EC 2.7.2.8), encoded by WP_042214520.1.
- N-Acetyl-L-glutamate 5-semialdehyde + NADP+ + Phosphate <=> N-Acetyl-L-glutamyl 5-phosphate + H+ + NADPH in the cytosol. N-acetyl-g-glutamyl-phosphate reductase (EC 1.2.1.38), encoded by WP_042214517.1.
- N2-Acetyl-L-ornithine + 2-Oxoglutarate <=> N-Acetyl-L-glutamate 5-semialdehyde + L-Glutamate in the cytosol. Acetylornithine transaminase (EC 2.6.1.11), encoded by WP_042214522.1.
- N-Acetyl-L-glutamate 5-semialdehyde + H2O => Acetate + L-Glutamate 5-semialdehyde in the cytosol. N-acetylornithine deacetylase, encoded by WP_042214106.1.
- L-Glutamate 5-semialdehyde => 1-Pyrroline-5-carboxylate + H+ + H2O in the cytosol. L-glutamate 5-semialdehyde dehydratase (spontaneous), spontaneous (no gene).
- 1-Pyrroline-5-carboxylate + 2 H2O + NAD+ => L-Glutamate + H+ + NADH in the cytosol. 1-pyrroline-5-carboxylate dehydrogenase (EC 1.5.1.12), encoded by WP_052405500.1.
- ATP + L-Glutamate => ADP + L-Glutamate 5-phosphate in the cytosol. Glutamate 5-kinase (EC 2.7.2.11), encoded by WP_052406105.1.
- L-Glutamate 5-phosphate + H+ + NADPH => L-Glutamate 5-semialdehyde + NADP+ + Phosphate in the cytosol. Glutamate-5-semialdehyde dehydrogenase (EC 1.2.1.41), encoded by WP_042212924.1.
- L-Glutamate 5-phosphate + H+ + NADH => L-Glutamate 5-semialdehyde + NAD+ + Phosphate in the cytosol. Glutamate 5 semialdehyde dehydrogenase (EC 1.2.1.41), encoded by WP_042212924.1.
- 1-Pyrroline-5-carboxylate + 2 H+ + NADPH => NADP+ + L-Proline in the cytosol. Pyrroline-5-carboxylate reductase (EC 1.5.1.2), encoded by WP_042216397.1.
- FAD + L-Proline => 1-Pyrroline-5-carboxylate + FADH2 + H+ in the cytosol. Proline dehydrogenase (EC 1.5.99.8), encoded by WP_052405500.1.
- 1-Pyrroline-5-carboxylate + 2 H+ + NADH => NAD+ + L-Proline in the cytosol. Pyrroline-5-carboxylate reductase(nadh) (EC 1.5.99.8), encoded by WP_042216397.1.
- H2O + NAD+ + Succinic semialdehyde => 2 H+ + NADH + Succinate in the cytosol. Succinate-semialdehyde dehydrogenase (NAD) (EC 1.2.1.24), encoded by WP_042214976.1 or WP_042214978.1.
- H2O + NADP+ + Succinic semialdehyde => 2 H+ + NADPH + Succinate in the cytosol. Succinate-semialdehyde dehydrogenase (NADP) (EC 1.2.1.79), encoded by WP_042214976.1 or WP_042214978.1.
- N2-Acetyl-L-ornithine + H2O => Acetate + Ornithine in the cytosol. Acetylornithine deacetylase (EC 3.5.1.16), encoded by WP_042214106.1.
- Carbamoyl phosphate + Ornithine <=> L-Citrulline + H+ + Phosphate in the cytosol. Ornithine carbamoyltransferase (EC 2.1.3.3), encoded by WP_042214523.1.
- L-Aspartate + ATP + L-Citrulline => AMP + N(omega)-(L-Arginino)succinate + H+ + Diphosphate in the cytosol. Argininosuccinate synthase (EC 6.3.4.5), encoded by WP_042214526.1.
- N(omega)-(L-Arginino)succinate <=> L-Arginine + Fumarate in the cytosol. Argininosuccinate lyase (EC 4.3.2.1), encoded by WP_042214528.1.
- H2O + L-Prolinylglycine => Glycine + L-Proline in the cytosol. Aminopeptidase (pro-gly), encoded by WP_042211890.1.
- 2 ATP + L-Glutamine + H2O + Bicarbonate => 2 ADP + Carbamoyl phosphate + L-Glutamate + 2 H+ + Phosphate in the cytosol. Carbamoyl-phosphate synthase (glutamine-hydrolysing) (EC 6.3.5.5), encoded by WP_042212110.1 or WP_042212112.1.

Genes: WP_042213761.1, WP_042214981.1, WP_042214985.1, WP_042214520.1, WP_042214519.1, WP_042214106.1, WP_042214522.1, WP_042214517.1, WP_042211890.1, WP_042214528.1, WP_042214526.1, WP_042212110.1, WP_042212112.1, WP_042212924.1, WP_052406105.1, WP_042214523.1, WP_052405500.1, WP_042216397.1, WP_042214976.1, WP_042214978.1

Subsystem: Arginine and proline metabolism